Riboflavin/FAD biosynthesis in Paraflavitalea soli 5GH32-13

Genome GCF_003555545.1 (Bacteroidota); 7 of 12 orthologous groups present.

- ribA, GTP cyclohydrolase II (COG0807; EC 3.5.4.25): D3H65_RS31830 (WP_119054177.1, 400 aa)
  GTP + 4 H2O = 2,5-diamino-6-hydroxy-4-(5-phosphoribosylamino)-pyrimidine + formate + 2 phosphate + 3 H(+)
- RibD1, Diaminohydroxyphosphoribosylaminopyrimidine deaminase (COG0117; EC 3.5.4.26): D3H65_RS30570 (WP_245999629.1, 363 aa)
  2,5-diamino-6-hydroxy-4-(5-phosphoribosylamino)-pyrimidine + H2O + H(+) = 5-amino-6-(5-phospho-D-ribosylamino)uracil + NH4(+)
- RibD2, 5-amino-6-(5-phosphoribosylamino)uracil reductase (COG1985; EC 1.1.1.193): D3H65_RS30570 (WP_245999629.1, 363 aa)
  5-amino-6-(5-phospho-D-ribitylamino)uracil + NADP(+) = 5-amino-6-(5-phospho-D-ribosylamino)uracil + NADPH + H(+)
- RibB, 3,4-dihydroxy-2-butanone 4-phosphate synthase (COG0108; EC 4.1.99.12): D3H65_RS31830 (WP_119054177.1, 400 aa)
  D-ribulose 5-phosphate = (2S)-2-hydroxy-3-oxobutyl phosphate + formate + H(+)
- RibE, 6,7-dimethyl-8-ribityllumazine synthase (COG0054; EC 2.5.1.78): D3H65_RS10905 (WP_119050342.1, 166 aa)
  (2S)-2-hydroxy-3-oxobutyl phosphate + 5-amino-6-(D-ribitylamino)uracil = 6,7-dimethyl-8-(1-D-ribityl)lumazine + phosphate + 2 H2O + H(+)
- RibC, Riboflavin synthase (COG0307; EC 2.5.1.9): D3H65_RS16230 (WP_119051314.1, 202 aa)
  2 6,7-dimethyl-8-(1-D-ribityl)lumazine + H(+) = 5-amino-6-(D-ribitylamino)uracil + riboflavin
- RibF1, FAD synthase (COG0196; EC 2.7.7.2): D3H65_RS13800 (WP_119050876.1, 331 aa)
  FMN + ATP + H(+) = FAD + diphosphate
Not found in this genome: gch3 (COG2429), ArfB (COG1402), RibCA (COG1731), RifK (COG1339), RibL (COG0615)
